Fatty Acid Degradation in Algoriphagus marincola DSM 16067
Subsystem of EMBL GEMs Algoriphagus marincola DSM 16067, a genome-scale metabolic model of Algoriphagus marincola DSM 16067. It holds 3 reactions and 5 genes.
The model file names no subsystems; reactions are grouped by the subsystem or pathway that their identifiers have in BiGG, VMH, KEGG or MetaCyc, so a group may be only a fragment of its pathway.

1. Acyl-CoA dehydrogenase (butanoyl-CoA), EC 1.3.99.2
   Crotonoyl-CoA + H+ + Nicotinamide adenine dinucleotide - reduced -> Butanoyl-CoA + Nicotinamide adenine dinucleotide  (cytosol)
   Genes: WP_026945160.1 or WP_026946211.1 or WP_026946326.1

2. Acyl-CoA dehydrogenase (hexanoyl-CoA), EC 1.3.1.44
   H+ + Trans-Hex-2-enoyl-CoA + Nicotinamide adenine dinucleotide - reduced -> Hexanoyl-CoA (n-C6:0CoA) + Nicotinamide adenine dinucleotide  (cytosol)
   Genes: WP_026945160.1 or WP_026946326.1

3. Fatty acid  CoA ligase  tetradecanoate
   ATP + Coenzyme A + Tetradecanoate (n-C14:0) -> AMP + Diphosphate + Tetradecanoyl-CoA (n-C14:0CoA)  (cytosol)
   Genes: WP_026945075.1 or WP_026947301.1